Thiamine diphosphate biosynthesis in Thermomonospora echinospora

Class: Cofactor biosynthesis. Proteins placed by automatic annotation (unreviewed entries).

Sub-pathway: 4-amino-2-methyl-5-diphosphomethylpyrimidine from 5-amino-1-(5-phospho-D-ribosyl)imidazole
Step 2 of 3: hydroxymethylpyrimidine kinase (EC 2.7.1.49); phosphooxymethylpyrimidine kinase (EC 2.7.4.7). Genes: SAMN04489712_12079 (A0A1H6DPD2)
  4-amino-5-hydroxymethyl-2-methylpyrimidine + ATP = 4-amino-2-methyl-5-(phosphooxymethyl)pyrimidine + ADP + H(+) [RHEA:23096]
  4-amino-2-methyl-5-(phosphooxymethyl)pyrimidine + ATP = 4-amino-2-methyl-5-(diphosphooxymethyl)pyrimidine + ADP [RHEA:19893]

Sub-pathway: thiamine phosphate from 4-amino-2-methyl-5-diphosphomethylpyrimidine and 4-methyl-5-(2-phosphoethyl)-thiazole
Step 1 of 1: thiamine phosphate synthase (EC 2.5.1.3). Genes: thiE (SAMN04489712_101140, A0A1H5SD35)
  4-methyl-5-(2-phosphooxyethyl)-thiazole + 4-amino-2-methyl-5-(diphosphooxymethyl)pyrimidine + H(+) = thiamine phosphate + diphosphate [RHEA:22328]
  2-(2-carboxy-4-methylthiazol-5-yl)ethyl phosphate + 4-amino-2-methyl-5-(diphosphooxymethyl)pyrimidine + 2 H(+) = thiamine phosphate + CO2 + diphosphate [RHEA:47848]
  2-[(2R,5Z)-2-carboxy-4-methylthiazol-5(2H)-ylidene]ethyl phosphate + 4-amino-2-methyl-5-(diphosphooxymethyl)pyrimidine + 2 H(+) = thiamine phosphate + CO2 + diphosphate [RHEA:47844]

Sub-pathway: thiamine diphosphate from thiamine phosphate
Step 1 of 1: thiamine-phosphate kinase (EC 2.7.4.16). Genes: thiL (SAMN04489712_12081, A0A1H6DP80)
  thiamine phosphate + ATP = thiamine diphosphate + ADP [RHEA:15913]

Not placed at a step:
Member: glycine oxidase (EC 1.4.3.19). Genes: SAMN04489712_101136 (A0A1H5SCX7)
  glycine + O2 + H2O = glyoxylate + H2O2 + NH4(+) [RHEA:11532]
Member: tRNA uracil 4-sulfurtransferase (EC 2.8.1.4). Genes: thiI (SAMN04489712_101126, A0A1H5SA26)
  [ThiI sulfur-carrier protein]-S-sulfanyl-L-cysteine + a uridine in tRNA + 2 reduced [2Fe-2S]-[ferredoxin] + ATP + H(+) = [ThiI sulfur-carrier protein]-L-cysteine + a 4-thiouridine in tRNA + 2 oxidized [2Fe-2S]-[ferredoxin] + AMP + diphosphate [RHEA:24176]
  [ThiS sulfur-carrier protein]-C-terminal Gly-Gly-AMP + S-sulfanyl-L-cysteinyl-[cysteine desulfurase] + AH2 = [ThiS sulfur-carrier protein]-C-terminal-Gly-aminoethanethioate + L-cysteinyl-[cysteine desulfurase] + A + AMP + 2 H(+) [RHEA:43340]
Member: thiazole synthase (EC 2.8.1.10). Genes: thiG (SAMN04489712_101134, A0A1H5SAN2)
  [ThiS sulfur-carrier protein]-C-terminal-Gly-aminoethanethioate + 2-iminoacetate + 1-deoxy-D-xylulose 5-phosphate = [ThiS sulfur-carrier protein]-C-terminal Gly-Gly + 2-[(2R,5Z)-2-carboxy-4-methylthiazol-5(2H)-ylidene]ethyl phosphate + 2 H2O + H(+) [RHEA:26297]
